L-lysine biosynthesis via AAA pathway in Roseivirga misakiensis

Class: Amino-acid biosynthesis. Proteins placed by automatic annotation (unreviewed entries).

Sub-pathway: L-lysine from L-alpha-aminoadipate (fungal route)
Step 3 of 3: saccharopine dehydrogenase (NAD(+), L-lysine-forming) (EC 1.5.1.7). Genes: BFP71_07220 (A0A1E5T3D4)
  L-saccharopine + NAD(+) + H2O = L-lysine + 2-oxoglutarate + NADH + H(+) [RHEA:12440]
